Vesicle trafficking > post-Golgi trafficking > vesicle tethering > RAB5-RAB7-dependent pathway > small GTPase (RAB5)
Solanum tuberosum, MapMan bin assignment (PLAZA 5.0)

Identifier: 22.3.4.5.1
Parent bin: Vesicle trafficking > post-Golgi trafficking > vesicle tethering > RAB5-RAB7-dependent pathway

Genes assigned to this bin (3):
- LOC102600546 (ras-related protein RABF1)
- LOC102601055 (ras-related protein RHN1)
- PGSC0003DMG400019719
